Cellular respiration > oxidative phosphorylation > alternative NAD(P)H dehydrogenase activities > alternative oxidase (AOx)
Physcomitrium patens, MapMan bin assignment (MapMan store resource 542)

Identifier: 2.4.2.2
Parent bin: Cellular respiration > oxidative phosphorylation > alternative NAD(P)H dehydrogenase activities

Genes assigned to this bin (1):
- pp3c2_12680v3.1
